AGORA2 Parabacteroides distasonis ERR1022415: Glutamate metabolism
Organism: Parabacteroides distasonis ERR1022415
8 reactions and 14 genes.
Reactions are grouped by the subsystem they have in other AGORA2 strains.

reaction | equation | compartment | EC | gene rule | PMID
GLUR: glutamate racemase | D-Glutamate <=> L-glutamate | cytoplasm | 5.1.1.3 | ERR1022415.contigs.RAST.CDS.3151 | -
GLNS: Glutamine Synthetase | ATP + L-glutamate + Ammonium => ADP + L-glutamine + H+ + phosphate | cytoplasm | 6.3.1.2 | ERR1022415.contigs.RAST.CDS.1658 or ERR1022415.contigs.RAST.CDS.1394 or ERR1022415.contigs.RAST.CDS.3222 or ERR1022415.contigs.RAST.CDS.1233 | -
GLUN: glutaminase | L-glutamine + H2O => L-glutamate + Ammonium | cytoplasm | 1.4.1.13, 1.4.7.1, 3.5.1.2, 3.5.1.38, 4.3.3.6, 6.3.4.2, 6.3.5.2, 6.3.5.4, 6.3.5.5 | ERR1022415.contigs.RAST.CDS.652 or ERR1022415.contigs.RAST.CDS.1661 | -
GLUDC: Glutamate Decarboxylase | L-glutamate + H+ => 4-Aminobutanoate + CO2 | cytoplasm | 4.1.1.15 | ERR1022415.contigs.RAST.CDS.653 | -
GLUDy: glutamate dehydrogenase (NADP) | L-glutamate + H2O + NADP+ <=> 2-Oxoglutarate + H+ + NADPH + Ammonium | cytoplasm | 1.4.1.4 | ERR1022415.contigs.RAST.CDS.3263 or ERR1022415.contigs.RAST.CDS.3258 | -
GLUOX: L-Glutamate:NADP+ oxidoreductase (transaminating) | 2 L-glutamate + NADP+ <=> 2-Oxoglutarate + L-glutamine + H+ + NADPH | cytoplasm | 1.4.1.13 | ERR1022415.contigs.RAST.CDS.1652 and (ERR1022415.contigs.RAST.CDS.3134 or ERR1022415.contigs.RAST.CDS.1653) | -
P5CD: 1-pyrroline-5-carboxylate dehydrogenase | 1-Pyrroline-5-carboxylate + 2 H2O + NAD+ => L-glutamate + H+ + NADH | cytoplasm | 1.5.1.12 | ERR1022415.contigs.RAST.CDS.2750 | -
PUTA3: 1-pyrroline-5-carboxylate dehydrogenase | L-Glutamate 5-semialdehyde + H2O + NAD+ => L-glutamate + 2 H+ + NADH | cytoplasm | 1.5.1.12 | ERR1022415.contigs.RAST.CDS.2750 | -